MapMan bin: Carbohydrate metabolism > mannose metabolism > phosphosugar phosphatase
Species: Cucumis sativus
Database: MapMan bin assignment (MapMan store resource 536)
Identifier: 3.6.4
Parent bin: Carbohydrate metabolism > mannose metabolism

Genes assigned to this bin (3):
- csav3_3g002060
- csav3_3g002070
- csav3_6g006590
